MapMan bin: Protein modification > lipidation > glycophosphatidylinositol (GPI) anchor addition > GPI transamidase complex > component PIG-K
Species: Chenopodium quinoa
Database: MapMan bin assignment (MapMan store resource 546)
Identifier: 18.3.4.2.1
Parent bin: Protein modification > lipidation > glycophosphatidylinositol (GPI) anchor addition > GPI transamidase complex

Genes assigned to this bin (2):
- aur62024000-ra
- aur62031783-ra
